Pathway: RNA degradation - Trifolium pratense (red clover)
KEGG pathway tpra03018
Organism: Trifolium pratense (red clover) (Eukaryotes > Plants > Eudicots > Pea family)
The steps and any description are KEGG's general ones. This genome's genes are matched to them by orthology.
Class: Genetic Information Processing > Folding, sorting and degradation

The correct processing, quality control and turnover of cellular RNA molecules are critical to many aspects in the expression of genetic information. In eukaryotes, two major pathways of mRNA decay exist and both pathways are initiated by poly(A) shortening of the mRNA. In the 5' to 3' pathway, this is followed by decapping which then permits the 5' to 3' exonucleolytic degradation of transcripts. In the 3' to 5' pathway, the exosome, a large multisubunit complex, plays a key role. The exosome exists in archaeal cells, too. In bacteria, endoribonuclease E, a key enzyme involved in RNA decay and processing, organizes a protein complex called degradosome. RNase E or R interacts with the phosphate-dependent exoribonuclease polynucleotide phosphorylase, DEAD-box helicases, and additional factors in the RNA-degrading complex.

Interactions and regulation (reference wiring, genes placed by orthology):
- Key: -> activation, -| inhibition, => induced expression, =| repressed expression, --- binding, -+- dissociation, ..> indirect effect, -/- lost interaction, ... state change.
- 123888967 [PABPC] group (123888967 [PABPC], 123897683 [PABPC], 123903947 [PABPC], 123903958 [PABPC], 123904573 [PABPC], 123907259 [PABPC], 123917784 [PABPC]) -> 123882151 [CNOT7_8]

Genes:
- 123883027: ATP-dependent 6-phosphofructokinase 3-like [K00850; EC 2.7.1.11]
- 123893662: ATP-dependent 6-phosphofructokinase 6-like [K00850; EC 2.7.1.11]
- 123897429: ATP-dependent 6-phosphofructokinase 6-like [K00850; EC 2.7.1.11]
- 123903823: ATP-dependent 6-phosphofructokinase 5, chloroplastic-like [K00850; EC 2.7.1.11]
- 123903872: ATP-dependent 6-phosphofructokinase 5, chloroplastic-like [K00850; EC 2.7.1.11]
- 123910820: ATP-dependent 6-phosphofructokinase 2 [K00850; EC 2.7.1.11]
- 123912974: ATP-dependent 6-phosphofructokinase 4, chloroplastic-like isoform X1 [K00850; EC 2.7.1.11]
- 123915536: ATP-dependent 6-phosphofructokinase 3-like [K00850; EC 2.7.1.11]
- 123915539: ATP-dependent 6-phosphofructokinase 3-like [K00850; EC 2.7.1.11]
- 123924493: ATP-dependent 6-phosphofructokinase 5, chloroplastic-like [K00850; EC 2.7.1.11]
- 123890563: probable polyribonucleotide nucleotidyltransferase 1, chloroplastic [K00962; EC 2.7.7.8]
- 123906617: polyribonucleotide nucleotidyltransferase 2, mitochondrial [K00962; EC 2.7.7.8]
- 123892479: poly(A)-specific ribonuclease PARN-like [K01148; EC 3.1.13.4]
- 123902991: uncharacterized CRM domain-containing protein At3g25440, chloroplastic [K01148; EC 3.1.13.4]
- 123912903: poly(A)-specific ribonuclease PARN isoform X1 [K01148; EC 3.1.13.4]
- 123890430: enolase [K01689; EC 4.2.1.11]
- 123911499: enolase [K01689; EC 4.2.1.11]
- 123913711: enolase-like [K01689; EC 4.2.1.11]
- 123913859: enolase 1, chloroplastic [K01689; EC 4.2.1.11]
- 123919829: cytosolic enolase 3-like [K01689; EC 4.2.1.11]
- 123921702: cytosolic enolase 3-like [K01689; EC 4.2.1.11]
- 123895173: terminal nucleotidyltransferase 4B [K03514; EC 2.7.7.19]
- 123913784: probable ATP-dependent DNA helicase RecQ [K03654; EC 5.6.2.4]
- 123899994: exosome complex component RRP4 homolog [K03679]
- 123885305: chaperonin CPN60-like 2, mitochondrial [K04077; EC 5.6.1.7]
- 123897315: ruBisCO large subunit-binding protein subunit beta, chloroplastic [K04077; EC 5.6.1.7]
- 123911599: ruBisCO large subunit-binding protein subunit beta, chloroplastic [K04077; EC 5.6.1.7]
- 123913571: chaperonin CPN60-2, mitochondrial [K04077; EC 5.6.1.7]
- 123913817: chaperonin CPN60-2, mitochondrial-like [K04077; EC 5.6.1.7]
- 123917350: ruBisCO large subunit-binding protein subunit beta, chloroplastic-like [K04077; EC 5.6.1.7]
- 123888921: exosome complex component CSL4 [K07573]
- 123893979: uncharacterized protein LOC123893979 isoform X1 [K10643; EC 2.3.2.27]
- 123896264: putative general negative regulator of transcription C16C9.04c [K10643; EC 2.3.2.27]
- 123911316: uncharacterized protein LOC123911316 isoform X1 [K10643; EC 2.3.2.27]
- 123919816: uncharacterized protein LOC123919816 isoform X1 [K10643; EC 2.3.2.27]
- 123896887: exosome complex component RRP41 homolog [K11600]
- 123890063: CCR4-NOT transcription complex subunit 3 [K12580]
- 123882151: probable CCR4-associated factor 1 homolog 7 [K12581]
- 123881429: exosome complex exonuclease DIS3/RRP44 [K12585; EC 3.1.13.-]
- 123902894: exosome complex component RRP43 [K12586]
- 123919932: exosome complex component RRP41-like [K12587]
- 123913826: exosome complex component RRP42-like [K12589]
- 123924768: exosome complex component RRP42-like [K12589]
- 123887540: protein RRP6-like 2 isoform X1 [K12591; EC 3.1.13.-]
- 123893996: uncharacterized protein LOC123893996 [K12593]
- 123915579: DExH-box ATP-dependent RNA helicase DExH10 [K12598; EC 5.6.2.6]
- 123924652: DExH-box ATP-dependent RNA helicase DExH9 isoform X1 [K12598; EC 5.6.2.6]
- 123912837: DExH-box ATP-dependent RNA helicase DExH11 isoform X1 [K12599; EC 5.6.2.6]
- 123907691: superkiller protein 3 [K12600]
- 123907004: WD repeat-containing protein 61 [K12602]
- 123888612: carbon catabolite repressor protein 4 homolog 2-like [K12603; EC 3.1.13.4]
- 123906284: carbon catabolite repressor protein 4 homolog 1-like isoform X1 [K12603; EC 3.1.13.4]
- 123907545: carbon catabolite repressor protein 4 homolog 4-like [K12603; EC 3.1.13.4]
- 123884208: CCR4-NOT transcription complex subunit 1 [K12604]
- 123921780: CCR4-NOT transcription complex subunit 9-like [K12606]
- 123881930: CCR4-NOT transcription complex subunit 10 [K12607]
- 123887628: ABC transporter I family member 20 [K12608]
- 123890355: mRNA-decapping enzyme-like protein [K12611; EC 3.-.-.-]
- 123907137: mRNA-decapping enzyme subunit 2 [K12613; EC 3.6.1.62]
- 123888924: DEAD-box ATP-dependent RNA helicase 8-like [K12614; EC 5.6.2.7]
- 123888942: DEAD-box ATP-dependent RNA helicase 8-like [K12614; EC 5.6.2.7]
- 123894399: DEAD-box ATP-dependent RNA helicase 8-like [K12614; EC 5.6.2.7]
- 123897390: DEAD-box ATP-dependent RNA helicase 8-like [K12614; EC 5.6.2.7]
- 123894174: protein PAT1 homolog [K12617]
- 123894176: protein PAT1 homolog [K12617]
- 123898186: protein PAT1 homolog 1-like [K12617]
- 123887266: sm-like protein LSM2 [K12621]
- 123888807: sm-like protein LSM2 [K12621]
- 123911084: sm-like protein LSM3A [K12622]
- 123918278: sm-like protein LSM3A [K12622]
- 123893177: sm-like protein LSM4 [K12623]
- 123905379: sm-like protein LSM4 [K12623]
- 123922368: sm-like protein LSM4 [K12623]
- 123898239: sm-like protein LSM5 [K12624]
- 123903306: sm-like protein LSM5 [K12624]
- 123917376: sm-like protein LSM5 [K12624]
- 123920928: sm-like protein LSM5 [K12624]
- 123922078: sm-like protein LSM5 [K12624]
- 123886670: sm-like protein LSM6A [K12625]
- 123905771: sm-like protein LSM36B [K12625]
- 123881830: sm-like protein LSM7 [K12626]
- 123897250: sm-like protein LSM7 [K12626]
- 123902207: sm-like protein LSM8 [K12627]
- 123907284: sm-like protein LSM8 [K12627]
- 123888967: polyadenylate-binding protein 7-like [K13126]
- 123897683: polyadenylate-binding protein 2-like [K13126]
- 123903947: polyadenylate-binding protein 3-like [K13126]
- 123903958: polyadenylate-binding protein 3-like [K13126]
- 123904573: polyadenylate-binding protein 7-like [K13126]
- 123907259: polyadenylate-binding protein 8 [K13126]
- 123917784: polyadenylate-binding protein 2-like isoform X1 [K13126]
- 123881537: DExH-box ATP-dependent RNA helicase DExH1 isoform X1 [K14442; EC 5.6.2.6]
- 123881998: DExH-box ATP-dependent RNA helicase DExH6-like [K14442; EC 5.6.2.6]
- 123883881: DExH-box ATP-dependent RNA helicase DExH3-like isoform X1 [K14442; EC 5.6.2.6]
- 123884028: DExH-box ATP-dependent RNA helicase DExH3-like [K14442; EC 5.6.2.6]
- 123903209: DExH-box ATP-dependent RNA helicase DExH5, mitochondrial [K14442; EC 5.6.2.6]
- 123918749: DExH-box ATP-dependent RNA helicase DExH3 isoform X1 [K14442; EC 5.6.2.6]
